Phytohormone action > signalling peptides > CRP (cysteine-rich-peptide) category > EPF/EPFL-peptide activity
Lonicera japonica, MapMan bin assignment (PLAZA 5.0)

Identifier: 11.10.2.3
Parent bin: Phytohormone action > signalling peptides > CRP (cysteine-rich-peptide) category
Child terms with annotated genes: Phytohormone action > signalling peptides > CRP (cysteine-rich-peptide) category > EPF/EPFL-peptide activity > EPF/EPFL-precursor polypeptide (2); Phytohormone action > signalling peptides > CRP (cysteine-rich-peptide) category > EPF/EPFL-peptide activity > ERF-peptide receptor (ER) (1); Phytohormone action > signalling peptides > CRP (cysteine-rich-peptide) category > EPF/EPFL-peptide activity > EPF-peptide receptor (TMM) (3)

Phytohormone action > signalling peptides > CRP (cysteine-rich-peptide) category > EPF/EPFL-peptide activity > EPF/EPFL-precursor polypeptide (2):
- Lj4A169T36
- Lj4C78T4

Phytohormone action > signalling peptides > CRP (cysteine-rich-peptide) category > EPF/EPFL-peptide activity > ERF-peptide receptor (ER) (1):
- Lj1C985G13

Phytohormone action > signalling peptides > CRP (cysteine-rich-peptide) category > EPF/EPFL-peptide activity > EPF-peptide receptor (TMM) (3):
Lj2P1147T22, Lj5C73G6, Lj1P1172T22
